RNA polymerase in Capillimicrobium parvum 0166 1

Genome GCF_021172045.1 (Actinomycetota); 7 of 16 orthologous groups present.

- RpoA, DNA-directed RNA polymerase, alpha subunit/40 kD subunit (COG0202): DSM104329_RS23385 (WP_259312269.1, 328 aa)
- RpoB, DNA-directed RNA polymerase, beta subunit/140 kD subunit (COG0085): DSM104329_RS23605 (WP_259312308.1, 1188 aa)
- RpoC, DNA-directed RNA polymerase, beta' subunit/160 kD subunit (COG0086): DSM104329_RS23600 (WP_259312307.1, 1357 aa)
- RpoD, DNA-directed RNA polymerase, sigma subunit (sigma70/sigma32) (COG0568): DSM104329_RS06830 (WP_259314652.1, 368 aa), DSM104329_RS07085 (WP_259314700.1, 285 aa), DSM104329_RS16130 (WP_259310870.1, 356 aa), DSM104329_RS24260 (WP_259312433.1, 378 aa), DSM104329_RS27370 (WP_259313042.1, 278 aa)
- RpoE, DNA-directed RNA polymerase specialized sigma subunit, sigma24 family (COG1595): DSM104329_RS03230 (WP_259313957.1, 307 aa), DSM104329_RS04885 (WP_259314272.1, 206 aa), DSM104329_RS05260 (WP_259314344.1, 510 aa), DSM104329_RS05765 (WP_259314442.1, 232 aa), DSM104329_RS09080 (WP_259315113.1, 206 aa), DSM104329_RS11635 (WP_259315607.1, 172 aa), DSM104329_RS12370 (WP_259315749.1, 289 aa), DSM104329_RS12405 (WP_259315754.1, 196 aa), DSM104329_RS14885 (WP_259310629.1, 226 aa), DSM104329_RS16135 (WP_259310871.1, 208 aa), DSM104329_RS16180 (WP_259310879.1, 340 aa), DSM104329_RS17285 (WP_259311097.1, 327 aa), DSM104329_RS19500 (WP_259311519.1, 292 aa), DSM104329_RS20350 (WP_259311680.1, 153 aa), DSM104329_RS21030 (WP_259311812.1, 181 aa), DSM104329_RS21645 (WP_259311933.1, 195 aa), DSM104329_RS21655 (WP_259311935.1, 184 aa), DSM104329_RS21705 (WP_259311943.1, 215 aa), DSM104329_RS22450 (WP_259312086.1, 291 aa), DSM104329_RS23070 (WP_259312207.1, 532 aa), DSM104329_RS23185 (WP_259312229.1, 558 aa), DSM104329_RS24715 (WP_259312523.1, 234 aa), DSM104329_RS25090 (WP_259312597.1, 517 aa), DSM104329_RS25570 (WP_259312691.1, 380 aa), DSM104329_RS27670 (WP_259313101.1, 184 aa), DSM104329_RS28100 (WP_259313183.1, 161 aa), DSM104329_RS28900 (WP_268738860.1, 501 aa)
- RpoZ, DNA-directed RNA polymerase, subunit K/omega (COG1758): DSM104329_RS15825 (WP_259310813.1, 75 aa)
- FliA, DNA-directed RNA polymerase specialized sigma subunit (COG1191): DSM104329_RS00310 (WP_259313392.1, 272 aa), DSM104329_RS09210 (WP_259315139.1, 272 aa), DSM104329_RS10880 (WP_259315461.1, 261 aa), DSM104329_RS11345 (WP_259315550.1, 280 aa), DSM104329_RS15025 (WP_259310657.1, 269 aa), DSM104329_RS15165 (WP_259310685.1, 260 aa), DSM104329_RS21370 (WP_259311879.1, 240 aa)
Not found in this genome: RpoE (COG3343), RpoEps (COG5503), RpoF (COG1460), RpoN (COG1508), RPB5 (COG2012), RPB7 (COG1095), RPB9 (COG1594), RPB11 (COG1761), RPC10 (COG1996)
